Lipoprotein biosynthesis (diacylglyceryl transfer) in Mycoplasma miroungirhinis

Class: Protein modification. Proteins placed by automatic annotation (unreviewed entries).

Member: phosphatidylglycerol--prolipoprotein diacylglyceryl transferase (EC 2.5.1.145). Genes: lgt (HLA92_00305, A0A6M4JA90)
  L-cysteinyl-[prolipoprotein] + a 1,2-diacyl-sn-glycero-3-phospho-(1'-sn-glycerol) = an S-1,2-diacyl-sn-glyceryl-L-cysteinyl-[prolipoprotein] + sn-glycerol 1-phosphate + H(+) [RHEA:56712]
